Triacylglycerol biosynthesis in Actinacidiphila guanduensis

Class: Glycerolipid metabolism. Proteins placed by automatic annotation (unreviewed entries).

Other members. Genes: SAMN05216259_10439 (A0A1H0B3Z3)
